Galactose metabolism in Roseivivax halodurans JCM 10272

Class: Carbohydrate metabolism. Proteins placed by automatic annotation (unreviewed entries).

Member: UDP-glucose 4-epimerase (EC 5.1.3.2). Genes: OCH239_15915 (X7EGU3)
  UDP-alpha-D-glucose = UDP-alpha-D-galactose [RHEA:22168]
